A KEGG organism pathway
Organism: Pukyongiella litopenaei (Prokaryotes > Bacteria > Alphaproteobacteria > Pukyongiella)
The steps and any description are KEGG's general ones. This genome's genes are matched to them by orthology.

[Reactions]
* UDP-glucose => UDP-6-sulfoquinovose. UDP-glucose + Sulfite <=> UDP-6-sulfoquinovose + H2O (R05775, EC 3.13.1.1). Catalysed by UDP-sulfoquinovose synthase: C6Y53_00135, C6Y53_08810.
* Links (R)-2,3-Dihydroxypropane-1-sulfonate and (2R)-3-Sulfolactate. (R)-2,3-Dihydroxypropane-1-sulfonate + 2 NAD+ + H2O <=> (2R)-3-Sulfolactate + 2 NADH + 2 H+ (R09545, EC 1.1.1.308). Catalysed by sulfopropanediol 3-dehydrogenase: hisD (C6Y53_06700).
* (2R)-3-Sulfolactate <=> 3-Sulfopyruvate. (2R)-3-Sulfolactate + NAD+ <=> 3-Sulfopyruvate + NADH + H+ (R07136, EC 1.1.1.37). Catalysed by malate dehydrogenase: mdh (C6Y53_10225).

[Other genes on the map]
* C6Y53_16470: flavin reductase family protein [K28637; EC 1.5.1.42]

The pathway described above: Sulfoquinovose metabolism - Pukyongiella litopenaei
KEGG pathway thas00566
